A KEGG organism pathway
Organism: Scleropages formosus (Asian bonytongue) (Eukaryotes > Animals > Fishes > other Teleostei)
Derived from the reference map by orthology, which does not show that the pathway is active here.

## Reaction sequence 1 (genes listed for only part of it)
(1) 4-Hydroxybenzoate + all-trans-Polyprenyl diphosphate => 4-Hydroxy-3-polyprenylbenzoate. all-trans-Polyprenyl diphosphate + 4-Hydroxybenzoate <=> 4-Hydroxy-3-polyprenylbenzoate + Diphosphate (R05000, EC 2.5.1.39). Catalysed by 4-hydroxybenzoate polyprenyltransferase: coq2 (108930964).
(2) 4-Hydroxy-3-polyprenylbenzoate => 3,4-Dihydroxy-5-polyprenylbenzoate. 4-Hydroxy-3-polyprenylbenzoate + 2 Reduced [2Fe-2S] ferredoxin + Oxygen + 2 H+ <=> 3,4-Dihydroxy-5-polyprenylbenzoate + 2 Oxidized [2Fe-2S] ferredoxin + H2O (R08770, EC 1.14.15.45). Catalysed by 4-hydroxy-3-polyprenylbenzoate 5-hydroxylase / 2-methoxy-6-polyprenylphenol 4-hydroxylase: coq6 (108941514).
(3) 3,4-Dihydroxy-5-polyprenylbenzoate => 3-Methoxy-4-hydroxy-5-polyprenylbenzoate. 3,4-Dihydroxy-5-polyprenylbenzoate + S-Adenosyl-L-methionine <=> 3-Methoxy-4-hydroxy-5-polyprenylbenzoate + S-Adenosyl-L-homocysteine (R08771, EC 2.1.1.114). Catalysed by polyprenyldihydroxybenzoate methyltransferase / 3-demethylubiquinol 3-O-methyltransferase: coq3 (108937244).
(4) 3-Methoxy-4-hydroxy-5-polyprenylbenzoate => 2-Polyprenyl-6-methoxyphenol. 3-Methoxy-4-hydroxy-5-polyprenylbenzoate <=> 2-Polyprenyl-6-methoxyphenol + CO2 (R08772, EC 4.1.1.130). Catalysed by 4-hydroxy-3-methoxy-5-polyprenylbenzoate decarboxylase: coq4 (108920191).
(5) 2-Polyprenyl-6-methoxyphenol => 2-Methoxy-6-all-trans-polyprenyl-1,4-benzoquinol. 2-Polyprenyl-6-methoxyphenol + 2 Reduced [2Fe-2S] ferredoxin + Oxygen + 2 H+ <=> 2-Methoxy-6-all-trans-polyprenyl-1,4-benzoquinol + 2 Oxidized [2Fe-2S] ferredoxin + H2O (R13426, EC 1.14.15.46). Catalysed by 4-hydroxy-3-polyprenylbenzoate 5-hydroxylase / 2-methoxy-6-polyprenylphenol 4-hydroxylase: coq6.
(6) 2-Methoxy-6-all-trans-polyprenyl-1,4-benzoquinol => 5-Methoxy-2-methyl-3-(all-trans-polyprenyl)benzene-1,4-diol. S-Adenosyl-L-methionine + 2-Methoxy-6-all-trans-polyprenyl-1,4-benzoquinol <=> S-Adenosyl-L-homocysteine + 5-Methoxy-2-methyl-3-(all-trans-polyprenyl)benzene-1,4-diol (R09737, EC 2.1.1.201). Catalysed by 2-methoxy-6-polyprenyl-1,4-benzoquinol methylase: coq5 (108925671).
(7) 5-Methoxy-2-methyl-3-(all-trans-polyprenyl)benzene-1,4-diol <=> 2-Polyprenyl-3-methyl-6-methoxy-1,4-benzoquinone. Reaction R13456. No gene is listed for this step.
(8) 2-Polyprenyl-3-methyl-6-methoxy-1,4-benzoquinone => 2-Polyprenyl-3-methyl-5-hydroxy-6-methoxy-1,4-benzoquinone. 2-Polyprenyl-3-methyl-6-methoxy-1,4-benzoquinone + NADH + Oxygen <=> 2-Polyprenyl-3-methyl-5-hydroxy-6-methoxy-1,4-benzoquinone + NAD+ + H2O (R13408, EC 1.14.13.253). Catalysed by 3-demethoxyubiquinone 3-hydroxylase (NADH): coq7 (108926746).
(9) 2-Polyprenyl-3-methyl-5-hydroxy-6-methoxy-1,4-benzoquinone <=> Ubiquinone. 2-Polyprenyl-3-methyl-5-hydroxy-6-methoxy-1,4-benzoquinone + S-Adenosyl-L-methionine <=> Ubiquinone + S-Adenosyl-L-homocysteine (R08781, EC 2.1.1.64). Catalysed by polyprenyldihydroxybenzoate methyltransferase / 3-demethylubiquinol 3-O-methyltransferase: coq3.

## Further reactions
* 5-Methoxy-2-methyl-3-(all-trans-polyprenyl)benzene-1,4-diol => 3-Demethylubiquinol. 5-Methoxy-2-methyl-3-(all-trans-polyprenyl)benzene-1,4-diol + Reduced acceptor + Oxygen <=> 3-Demethylubiquinol + Acceptor + H2O (R12067, EC 1.14.99.60). Catalysed by 3-demethoxyubiquinol 3-hydroxylase: coq7.
* Phylloquinol => Vitamin K1 epoxide. Gla protein + Vitamin K1 epoxide + H2O <=> Gla protein precursor + Phylloquinol + CO2 + Oxygen (R05144, EC 4.1.1.90). Catalysed by vitamin K-dependent gamma-carboxylase: ggcx (108931977).
* Vitamin K1 epoxide => Phylloquinone. Phylloquinone + Oxidized dithiothreitol + H2O <=> Vitamin K1 epoxide + Dithiothreitol (R03511, EC 1.17.4.4). Catalysed by vitamin-K-epoxide reductase (warfarin-sensitive): vkorc1l1 (108921596), 108938295, vkorc1 (108941679).
* Links 2-Polyprenyl-3-methyl-6-methoxy-1,4-benzoquinone and 2-Polyprenyl-3-methyl-5-hydroxy-6-methoxy-1,4-benzoquinone. 2-Polyprenyl-3-methyl-6-methoxy-1,4-benzoquinone + Reduced acceptor + Oxygen <=> 2-Polyprenyl-3-methyl-5-hydroxy-6-methoxy-1,4-benzoquinone + Acceptor + H2O (R08775, EC 1.14.13.-). Catalysed by 3-demethoxyubiquinol 3-hydroxylase: coq7.
* Menaquinol => 2,3-Epoxymenaquinone. 2,3-Epoxymenaquinone + Gla protein + H2O <=> Menaquinol + Gla protein precursor + CO2 + Oxygen (R09991, EC 4.1.1.90). Catalysed by vitamin K-dependent gamma-carboxylase: ggcx.
* 2,3-Epoxymenaquinone => Menaquinone. 2,3-Epoxymenaquinone + Dithiothreitol <=> Menaquinone + Oxidized dithiothreitol + H2O (R09992, EC 1.17.4.4). Catalysed by vitamin-K-epoxide reductase (warfarin-sensitive): vkorc1l1, 108938295, vkorc1.
* L-Tyrosine => 3-(4-Hydroxyphenyl)pyruvate. L-Tyrosine + 2-Oxoglutarate <=> 3-(4-Hydroxyphenyl)pyruvate + L-Glutamate (R00734, EC 2.6.1.5). Catalysed by tyrosine aminotransferase: tat (108926574).
* 3-(4-Hydroxyphenyl)pyruvate => Homogentisate. 3-(4-Hydroxyphenyl)pyruvate + Oxygen <=> Homogentisate + CO2 (R02521, EC 1.13.11.27). Catalysed by 4-hydroxyphenylpyruvate dioxygenase: hpda (108921319), hpdb (108921966).
* 2-Hexaprenyl-3-methyl-5-hydroxy-6-methoxy-1,4-benzoquinone => Ubiquinone. 2-Hexaprenyl-3-methyl-5-hydroxy-6-methoxy-1,4-benzoquinone + S-Adenosyl-L-methionine <=> Ubiquinone-6 + S-Adenosyl-L-homocysteine (R02175, EC 2.1.1.64). Catalysed by polyprenyldihydroxybenzoate methyltransferase / 3-demethylubiquinol 3-O-methyltransferase: coq3.
* S-Adenosyl-L-methionine + 3-Demethylubiquinone-9 <=> S-Adenosyl-L-homocysteine + Ubiquinone-9 (R07235, EC 2.1.1.64). Catalysed by polyprenyldihydroxybenzoate methyltransferase / 3-demethylubiquinol 3-O-methyltransferase: coq3.
* 2-Polyprenyl-6-methoxyphenol + Oxygen <=> 2-Polyprenyl-6-methoxy-1,4-benzoquinone + H2O (R08773, EC 1.14.13.-). Catalysed by 4-hydroxy-3-polyprenylbenzoate 5-hydroxylase / 2-methoxy-6-polyprenylphenol 4-hydroxylase: coq6.
* 2-Polyprenyl-6-methoxy-1,4-benzoquinone + S-Adenosyl-L-methionine <=> 2-Polyprenyl-3-methyl-6-methoxy-1,4-benzoquinone + S-Adenosyl-L-homocysteine (R08774). Catalysed by 2-methoxy-6-polyprenyl-1,4-benzoquinol methylase: coq5.

Name of this pathway: Ubiquinone and other terpenoid-quinone biosynthesis - Scleropages formosus (Asian bonytongue)
KEGG pathway sfm00130
Class: Metabolism > Metabolism of cofactors and vitamins

## Modules complete in this genome
* Ubiquinone biosynthesis, eukaryotes, 4-hydroxybenzoate + polyprenyl-PP => ubiquinone (M00128)
